# Benzoate degradation - Enterococcus dispar
KEGG pathway eds00362
Organism: Enterococcus dispar (Prokaryotes > Bacteria > Bacilli > Enterococcus)
The steps and any description are KEGG's general ones. This genome's genes are matched to them by orthology.
Class: Metabolism > Xenobiotics biodegradation and metabolism

[Reactions]
* Catechol => 2-Hydroxymuconate semialdehyde. Catechol + Oxygen <=> 2-Hydroxymuconate semialdehyde (R00816, EC 1.13.11.2). Catalysed by catechol 2,3-dioxygenase: PML78_05555.
* 2-Hydroxymuconate <=> gamma-Oxalocrotonate (R03966, EC 5.3.2.6). Catalysed by 4-oxalocrotonate tautomerase: PML78_01860.
* Glutaconyl-1-CoA => Crotonoyl-CoA. Glutaconyl-1-CoA <=> Crotonoyl-CoA + CO2 (R03028, EC 1.3.8.6, 7.2.4.5). Catalysed by carboxybiotin decarboxylase: PML78_09410, PML78_13140; glutaconyl-CoA/methylmalonyl-CoA decarboxylase subunit gamma: PML78_09405, PML78_09795.
* 3-Sulfocatechol => 2-Hydroxymuconate. 3-Sulfocatechol + Oxygen + H2O <=> 2-Hydroxymuconate + Sulfite (R07795, EC 1.13.11.2). Catalysed by catechol 2,3-dioxygenase: PML78_05555.
